Ribosome 30S subunit in Abyssogena phaseoliformis symbiont OG214

Genome GCF_016592595.1 (Gammaproteobacteria); 18 of 21 orthologous groups present.

- RpsA, Ribosomal protein S1 (COG0539): CVPH_RS04060 (WP_281064674.1, 568 aa)
- RpsC, Ribosomal protein S3 (COG0092): CVPH_RS07780 (WP_201341190.1, 230 aa)
- RpsD, Ribosomal protein S4 or related protein (COG0522): CVPH_RS07690 (WP_201341177.1, 208 aa)
- RpsE, Ribosomal protein S5 (COG0098): CVPH_RS07725 (WP_201341181.1, 173 aa)
- RpsF, Ribosomal protein S6 (COG0360): CVPH_RS03105 (WP_201342025.1, 113 aa)
- RpsG, Ribosomal protein S7 (COG0049): CVPH_RS07830 (WP_201341199.1, 155 aa)
- RpsH, Ribosomal protein S8 (COG0096): CVPH_RS07740 (WP_201341184.1, 131 aa)
- RpsI, Ribosomal protein S9 (COG0103): CVPH_RS07135 (WP_201341084.1, 131 aa)
- RpsJ, Ribosomal protein S10 (COG0051): CVPH_RS07815 (WP_201341197.1, 103 aa)
- RpsK, Ribosomal protein S11 (COG0100): CVPH_RS07695 (WP_281064633.1, 127 aa)
- RpsL, Ribosomal protein S12 (COG0048): CVPH_RS07835 (WP_201339497.1, 124 aa)
- RpsM, Ribosomal protein S13 (COG0099): CVPH_RS07700 (WP_201341178.1, 117 aa)
- RpsO, Ribosomal protein S15P/S13E (COG0184): CVPH_RS01535 (WP_201341785.1, 86 aa)
- RpsP, Ribosomal protein S16 (COG0228): CVPH_RS07570 (WP_201341156.1, 122 aa)
- RpsR, Ribosomal protein S18 (COG0238): CVPH_RS03100 (WP_201342024.1, 84 aa)
- RpsS, Ribosomal protein S19 (COG0185): CVPH_RS07790 (WP_201341192.1, 89 aa)
- RpsT, Ribosomal protein S20 (COG0268): CVPH_RS05770 (WP_201340788.1, 86 aa)
- RpsU, Ribosomal protein S21 (COG0828): CVPH_RS07675 (WP_201341174.1, 71 aa)
Not found in this genome: RpsB (COG0052), RpsN (COG0199), RpsQ (COG0186)
